One subsystem of EMBL GEMs Brachybacterium massiliense mt5, a genome-scale metabolic model of Brachybacterium massiliense mt5: 20 reactions and 32 genes.
The model file names no subsystems; reactions are grouped by the subsystem or pathway that their identifiers have in BiGG, VMH, KEGG or MetaCyc, so a group may be only a fragment of its pathway.

reaction | equation | compartment | EC | gene rule | PMID
Alcohol dehydrogenase (ethanol, NADP) | Ethanol + NADP+ <-> Acetaldehyde + H+ + NADPH | cytosol | 1.1.1.1, 1.1.1.184, 1.1.1.2 | WP_087483660.1 or WP_087484622.1 or WP_087485418.1 | -
Enolase | D-Glycerate 2-phosphate <-> H2O + Phosphoenolpyruvate | cytosol | 4.2.1.11 | WP_087483396.1 | -
Pyruvate kinase | ADP + H+ + Phosphoenolpyruvate -> ATP + Pyruvate | cytosol | 2.7.1.40 | WP_087485107.1 or WP_087485276.1 | -
L-lactate dehydrogenase | L-Lactate + NAD+ <-> H+ + NADH + Pyruvate | cytosol | 1.1.1.27 | WP_087485808.1 | -
Phosphoenolpyruvate synthase | ATP + H2O + Pyruvate -> AMP + 2 H+ + Phosphoenolpyruvate + Phosphate | cytosol | 2.7.9.2 | WP_087486130.1 | -
Glycine-cleavage complex | NAD+ + Dihydrolipolprotein -> H+ + NADH + Lipoylprotein | cytosol | 1.8.1.4 | WP_087485249.1 or (WP_087483678.1 and WP_087485781.1) | -
Hexokinase (D-glucose:ATP) | ATP + D-Glucose -> ADP + D-Glucose 6-phosphate + H+ | cytosol | 2.7.1.2 | WP_087484046.1 or WP_087485043.1 or WP_087486322.1 | -
Glucose-6-phosphate isomerase | D-Glucose 6-phosphate <-> D-Fructose 6-phosphate | cytosol | 5.3.1.9 | WP_087483196.1 | -
Phosphofructokinase | ATP + D-Fructose 6-phosphate -> ADP + D-Fructose 1,6-bisphosphate + H+ | cytosol | 2.7.1.11 | WP_087485512.1 | -
Fructose-bisphosphate aldolase | D-Fructose 1,6-bisphosphate <-> Dihydroxyacetone phosphate + Glyceraldehyde 3-phosphate | cytosol | 4.1.2.13 | WP_087485638.1 | -
Triose-phosphate isomerase | Dihydroxyacetone phosphate <-> Glyceraldehyde 3-phosphate | cytosol | 5.3.1.1 | WP_087485129.1 or WP_087485130.1 or WP_087486214.1 | -
Glyceraldehyde-3-phosphate dehydrogenase | Glyceraldehyde 3-phosphate + NAD+ + Phosphate <-> 3-Phospho-D-glyceroyl phosphate + H+ + NADH | cytosol | 1.2.1.59 | WP_087485128.1 | -
Phosphoglycerate kinase | 3-Phospho-D-glycerate + ATP <-> 3-Phospho-D-glyceroyl phosphate + ADP | cytosol | 2.7.2.3 | WP_087485129.1 | -
Fructose-bisphosphatase | D-Fructose 1,6-bisphosphate + H2O -> D-Fructose 6-phosphate + Phosphate | cytosol | 3.1.3.11 | WP_087483898.1 or WP_087485511.1 | -
Phosphoglycerate mutase | D-Glycerate 2-phosphate <-> 3-Phospho-D-glycerate | cytosol | 5.4.2.12 | WP_087483602.1 or WP_087484072.1 or WP_087484344.1 or WP_087484449.1 or WP_087484540.1 | -
1,4-alpha-glucan branching enzyme (glycogen -> bglycogen) | Glycogen -> Branching glycogen | cytosol | 2.4.1.18 | WP_087485471.1 | -
Glycogen debranching enzyme (bglycogen -> glycogen) | Branching glycogen -> Glycogen | cytosol | 2.4.1.18 | WP_087485014.1 | -
Glycogen phosphorylase | Glycogen + Phosphate -> D-Glucose 1-phosphate | cytosol | - | WP_087483239.1 or WP_087485471.1 | -
Glucose-1-phosphate adenylyltransferase | ATP + D-Glucose 1-phosphate + H+ -> ADPglucose + Diphosphate | cytosol | 2.7.7.27 | WP_087485197.1 | -
Glycogen synthase (ADPGlc) | ADPglucose -> ADP + Glycogen + H+ | cytosol | 2.4.1.21 | - | -

Subsystem: Glycolysis / Gluconeogenesis